Triacylglycerol biosynthesis in Trichoderma gamsii

Class: Glycerolipid metabolism. Proteins placed by automatic annotation (unreviewed entries).

Member: diacylglycerol O-acyltransferase (EC 2.3.1.20). Genes: TGAM01_v210094 (A0A2P4Z9T5)
  an acyl-CoA + a 1,2-diacyl-sn-glycerol = a triacyl-sn-glycerol + CoA [RHEA:10868]
